Organism: Secale cereale
Source: MapMan bin assignment (PLAZA 5.0)

Phosphomannose isomerase (3):
GWHGASIY006198, GWHGASIY012811, GWHGASIY019697

Phosphomannomutase (3):
GWHGASIY041235, GWHGASIY043874, GWHGASIY038235

GDP-D-mannose pyrophosphorylase (2):
GWHGASIY016640, GWHGASIY038518

GDP-D-mannose-epimerase (2):
GWHGASIY005150 GWHGASIY027247

Phosphorylase (3):
GWHGASIY019065, GWHGASIY025066, GWHGASIY016947

Dehydrogenase (1):
GWHGASIY024621

Dehydrogenase (1):
GWHGASIY025364

MapMan bin: Redox homeostasis > ascorbate-based redox regulation > ascorbate metabolism > L-galactose biosynthesis pathway
Identifier: 10.5.6.1
Parent bin: Redox homeostasis > ascorbate-based redox regulation > ascorbate metabolism
Child terms with annotated genes: Redox homeostasis > ascorbate-based redox regulation > ascorbate metabolism > L-galactose biosynthesis pathway > phosphomannose isomerase (PMI) (3); Redox homeostasis > ascorbate-based redox regulation > ascorbate metabolism > L-galactose biosynthesis pathway > phosphomannomutase (PMM) (3); Redox homeostasis > ascorbate-based redox regulation > ascorbate metabolism > L-galactose biosynthesis pathway > GDP-D-mannose pyrophosphorylase (VTC1) (2); Redox homeostasis > ascorbate-based redox regulation > ascorbate metabolism > L-galactose biosynthesis pathway > GDP-D-mannose-epimerase (GME) (2); Redox homeostasis > ascorbate-based redox regulation > ascorbate metabolism > L-galactose biosynthesis pathway > GDP-L-galactose phosphorylase (VTC2/5) (3); Redox homeostasis > ascorbate-based redox regulation > ascorbate metabolism > L-galactose biosynthesis pathway > L-galactose dehydrogenase (GalDH) (1); Redox homeostasis > ascorbate-based redox regulation > ascorbate metabolism > L-galactose biosynthesis pathway > L-galactono-1,4-lactone dehydrogenase (GLDH) (1)
